Organism: Chryseolinea soli. Proteins placed by automatic annotation (unreviewed entries).

Sub-pathway: CMP-3-deoxy-D-manno-octulosonate from 3-deoxy-D-manno-octulosonate and CTP
Step 1 of 1: 3-deoxy-manno-octulosonate cytidylyltransferase (EC 2.7.7.38). Genes: kdsB (D4L85_18225, A0A385SQ59)
  3-deoxy-alpha-D-manno-oct-2-ulosonate + CTP = CMP-3-deoxy-beta-D-manno-octulosonate + diphosphate [RHEA:23448]

Pathway: CMP-3-deoxy-D-manno-octulosonate biosynthesis (nucleotide-sugar biosynthesis) in Chryseolinea soli.
